A KEGG organism pathway
Organism: Sphaerobacter thermophilus (Prokaryotes > Bacteria > Thermomicrobiota > Sphaerobacter)
Genes are placed on KEGG's reference pathway by orthology. The organism may not use every step.

## Reactions
  L-Aspartate => 4-Phospho-L-aspartate. ATP + L-Aspartate <=> ADP + 4-Phospho-L-aspartate (R00480, EC 2.7.2.4). Catalysed by aspartate kinase: Sthe_2674.
  Pyruvate + L-Aspartate 4-semialdehyde => (2S,4S)-4-Hydroxy-2,3,4,5-tetrahydrodipicolinate. L-Aspartate 4-semialdehyde + Pyruvate <=> (2S,4S)-4-Hydroxy-2,3,4,5-tetrahydrodipicolinate + H2O (R10147, EC 4.3.3.7). Catalysed by 4-hydroxy-tetrahydrodipicolinate synthase: Sthe_2802, Sthe_3503.

## Other genes on the map
  Sthe_1549: aspartate-semialdehyde dehydrogenase [K00133; EC 1.2.1.11]

The pathway described above: Monobactam biosynthesis - Sphaerobacter thermophilus
KEGG pathway sti00261
Class: Metabolism > Biosynthesis of other secondary metabolites

Monobactams are beta-lactam antibiotics containing a monocyclic beta-lactam nucleus, which is structurally different from penicillin and cephalosporin core structures with another fused ring. This diagram shows biosynthesis of nocardicin A, a naturally occurring monobactam, via the pentapeptide formed by condensation of L-4-hydroxyphenylglycine (L-pHPG), L-arginine and L-serine. Other naturally occurring monobactams are also shown but the biosynthetic pathway is not yet fully characterized. Sulfazecin and other 3-aminomonobactamic acid derivatives are derived from serine or threonine, and tabtoxinine-beta-lactam is a phytotoxin. Aztreonam, a synthetic monobactam originally isolated as SQ 26,180 from Chromobacterium violaceum, is the first clinically used monobactam.
